One subsystem of EMBL GEMs Methylobacter marinus A45, a genome-scale metabolic model of Methylobacter marinus A45: 6 reactions and 3 genes.
The model file names no subsystems; reactions are grouped by the subsystem or pathway that their identifiers have in BiGG, VMH, KEGG or MetaCyc, so a group may be only a fragment of its pathway.

1. 4 Hydroxyphenylpyruvateoxygen oxidoreductase, EC 1.13.11.27
   3-(4-Hydroxyphenyl)pyruvate + O2 => CO2 + Homogentisate  (cytosol)
   Genes: WP_020160185.1

2. Homogentisateoxygen 1 2 oxidoreductase  decyclizing, EC 1.13.11.5
   O2 + Homogentisate => H+ + 4 Maleylacetoacetate  (cytosol)

3. Maleylacetoacetate isomerase, EC 5.2.1.2
   4 Maleylacetoacetate => 4 Fumarylacetoacetate  (cytosol)
   Genes: WP_027147392.1

4. Fumarylacetoacetase, EC 3.7.1.2
   H2O + 4 Fumarylacetoacetate => Acetoacetate + Fumarate + H+  (cytosol)

5. 4 carboxy 2 hydroxymuconate 6 semialdehyde dehydrogenase, EC 1.2.1.60
   H2O + NAD+ + 2-Hydroxy-5-carboxymethylmuconate-Semialdehyde => 2 H+ + NADH + 5-Carboxymethyl-2-hydroxymuconate  (cytosol)

6. 2-hydroxyhepta-2,4-diene-1,7-dioate isomerase
   2-Hydroxyhepta-2-4-dienedioate <=> 2-Oxohept-3-ene-1,7-dioate  (cytosol)
   Genes: WP_020158817.1

Subsystem: Tyrosine metabolism